chlorophyll a degradation I

Organism: Citrus sinensis
Source: SweetorangeCyc enzyme list, placed on PMN pathways by enzyme name (computationally predicted pathway/genome database)

Identifier: PWY-5098
Pathway class: Chlorophyll a Degradation
Evidence in the reference record: computational

Summary (from the reference record of this pathway):
General Information: Chlorophyll degradation, corresponding to the loss of green color, is an integral part of leaf senescence and fruit ripening [PMID 16113212, 15012204, 10767575, 12675736]. Chlorophyll degradation occurs in plastids and is divided into early steps which are common to all plants and lead to the production of a colourless, blue-fluorescing intermediate (primary fluorescent chlorophyll catabolite or pFCC) via the formation of a red chlorophyll catabolite (RCC). The final steps of chlorophyll catabolism are species-specific and involve a diversity of modifications of pFCC before the catabolites are finally stored in the vacuole in the form of NCCs [PMID 15012204, 16448336]. NCCs share a common tetrapyrrolic skeleton with an oxygenolytically opened porphyrin macrocycle, with peripheral, species-specific modification at several side chains within different NCCs. The final conversion of modified FCCs to NCCs is a non-enzymatic reaction catalyzed by the acidic vacuolar pH. Enzymatic steps: One of the first step of chlorophyll degradation is dephytylation, or removal of the phytol moiety of the compound. A substantial portion of this phytol remains esterified with fatty acids and with acetic acid, whilst the rest is photooxidatively converted into various isoprenoid compounds. This step is catalyzed by chlorophyllases which have been described in several plants species (for review see [PMID 16448336]) and acts primarily on chlorophyll a. The second enzyme of the pathway, Mg dechelatase, remains elusive. This enzyme catalyzes the release of Mg2+ from chlorophyllide a in exchange from two protons to form pheophorbide a. Since the purification of the protein has been unsuccessful and has led to the detection of a low-molecular-weight compound rather than a protein, the removal of Mg2+ from chlorophyllide a has been postulated to be performed by a 'Mg-dechelating substance', or MCS. It is uncertain whether MCS represents an active cofactor of Mg-dechelatase. The structure of either Mg-dechelatase or MCS remains to be determined [PMID 16448336]. The next two steps are decisive in the loss of green colour. The ring-opening of, and production of the first identifiable colourless product pFCC from pheophorbide a requires two proteins from gerontoplasts membranes and stroma. Opening of the ring through oxygenolysis of pheophorbide a is catalyzed by the membrane-localized, nonheme iron-containing monooxygenase, pheophorbide a oxygenase (PaO) which yields red bilin RCC. This compound is channeled to RCCR which further reduces it to form pFCC. Both enzymes use reduced ferredoxin as immediate electron donor[PMID 15012204].

Reaction steps:
1. chlorophyll a + H2O => H+ + chlorophyllide a + phytol (EC 3.1.1.14; RXN-7738)
   enzyme: Chlorophyllase, encoded by ORANGE1.1G043492M.G, ORANGE1.1G020199M.G, ORANGE1.1G020188M.G, ORANGE1.1G020950M.G
2. chlorophyllide a + 2 H+ => pheophorbide a + Mg2+ (EC 4.99.1.10; RXN-7739)
   enzyme: magnesium dechelatase, encoded by ORANGE1.1G025286M.G, ORANGE1.1G024155M.G
3. pheophorbide a + dioxygen + 2 reduced ferredoxin [iron-sulfur] cluster + 2 H+ => epoxypheophorbide a + H2O + 2 oxidized ferredoxin [iron-sulfur] cluster (RXN-17252)
   enzyme: pheophorbide a oxygenase, encoded by ORANGE1.1G009165M.G, ORANGE1.1G037348M.G, ORANGE1.1G039074M.G, ORANGE1.1G009213M.G, ORANGE1.1G009261M.G
4. epoxypheophorbide a + H2O => red chlorophyll catabolite (RXN-17253; spontaneous)
5. red chlorophyll catabolite + 2 reduced ferredoxin [iron-sulfur] cluster + 2 H+ => primary fluorescent chlorophyll catabolite + 2 oxidized ferredoxin [iron-sulfur] cluster (EC 1.3.7.12; RXN-7741)
   enzyme: red chlorophyll catabolite reductase, encoded by ORANGE1.1G020001M.G, ORANGE1.1G029930M.G
6. pheophorbide a + H2O + H+ => pyropheophorbide a + methanol + CO2 (EC 3.1.1.82; 3.1.1.82-RXN)
   enzyme: pheophorbidase, encoded by ORANGE1.1G018930M.G
   follows step 2

Genes (14): ORANGE1.1G043492M.G, ORANGE1.1G020199M.G, ORANGE1.1G020188M.G, ORANGE1.1G020950M.G, ORANGE1.1G025286M.G, ORANGE1.1G024155M.G, ORANGE1.1G009165M.G, ORANGE1.1G037348M.G, ORANGE1.1G039074M.G, ORANGE1.1G009213M.G, ORANGE1.1G009261M.G, ORANGE1.1G020001M.G, ORANGE1.1G029930M.G, ORANGE1.1G018930M.G
